Tetrahydrofolate interconversion in Natronorubrum bangense JCM 10635

Class: One-carbon metabolism. Proteins placed by automatic annotation (unreviewed entries).

Member: glycine hydroxymethyltransferase (EC 2.1.2.1). Genes: glyA (C494_07180, L9WJV6)
  (6R)-5,10-methylene-5,6,7,8-tetrahydrofolate + glycine + H2O = (6S)-5,6,7,8-tetrahydrofolate + L-serine [RHEA:15481]
Member: methylenetetrahydrofolate dehydrogenase (NADP(+)) (EC 1.5.1.5); methenyltetrahydrofolate cyclohydrolase (EC 3.5.4.9). Genes: folD (C494_07170, L9WN54)
  (6R)-5,10-methylene-5,6,7,8-tetrahydrofolate + NADP(+) = (6R)-5,10-methenyltetrahydrofolate + NADPH [RHEA:22812]
  (6R)-5,10-methenyltetrahydrofolate + H2O = (6R)-10-formyltetrahydrofolate + H(+) [RHEA:23700]
